Organism: Rattus norvegicus (translated from human by orthology)

Regulation collected from pathway and interaction resources:
- Irf3 activates [this gene product] [HINT, KEGG; PMID 11303025, 14668346, 19349300]
- Irf7 activates [this gene product] [HINT, Wang; PMID 14668346, 19349300]
- Il2 (Interleukin-2) activates [this gene product] [HPRD, Wang; PMID 3262520]
- Signalling regulators without a cited paper, each activates [this gene product]: A0A0G2KAR4, A0A8I6AM21, A6HQE4, A6I2Q1, A6I3I7, Cyrib, F7FAC1, Fos, Ifnb1, Ifng, Ifnl1, Ifnl3, Il4, Jun, Lbr, Mas1, Myom2, Rela [Wang]; Nfkb1 [KEGG, Wang]
- Signalling regulators without a cited paper, each inhibits [this gene product]: A0A8I6GI01, A6HL40, A6K4I9, Map2k1, Prdm1 [Wang]
- Signalling regulators without a cited paper, each acts on [this gene product]: Rps6ka5, Rps6kb1 [PhosphoPoint]
- Irf1 induces transcription of [this gene product] [CytReg, ExTRI, GEREDB, TFe, TRRUST, DoRothEA confidence A; PMID 10321737, 10358173, 10406469, 11473119, 12077266, 12466898, 1371248, 14581002, 15699120, 15722233, 1614874, 1712401, 17617740, 17785777, 19929594, 23542606, 23670564, 2475256, 27012395, 2911367, 7507207, 7559730, 7606736, 7687740, 7957048, 8004672, 8052267, 8062214, 8621447, 8805641, 9078371, 9315689, 9446577, 9625761, 9707562, 9786932, 9831185]
- Irf3 induces transcription of [this gene product] [CytReg, ExTRI, KEGG, TRRUST, DoRothEA confidence A; PMID 10048763, 10692430, 10933732, 10938111, 11162841, 11303025, 11473119, 11846978, 11884139, 12242290, 12821121, 12829834, 15331713, 15741273, 16380379, 16641293, 17785777, 18539711, 18851954, 19193793, 19349300, 20047764, 20638368, 21795596, 22593165, 23028052, 24185615, 24278020, 24535579, 27012395, 8524823, 9446577, 9707562, 9786932, 9877175, 9891032]
- Irf7 induces transcription of [this gene product] [CytReg, ExTRI, GEREDB, KEGG, NTNU.Curated, SIGNOR, TRRUST, DoRothEA confidence A; PMID 10692430, 10933732, 10938111, 11162841, 11303025, 11473119, 11884139, 12077266, 12138184, 12242290, 15265881, 15699120, 16014964, 16175599, 16251417, 16380379, 16612387, 17236232, 17702615, 17785777, 19349300, 19557165, 19798431, 21670437, 21940674, 24185615, 27012395, 9786932, 9877175]
- Irf2 induces transcription of [this gene product] [CytReg, ExTRI; PMID 10321737, 10454342, 1712401, 17202361, 2475256, 7507207, 7559730, 7687740, 8004672, 8062214, 8805641, 9268360, 9625761]
- Irf5 induces transcription of [this gene product] [CytReg, ExTRI, GOA, KEGG, TRRUST, DoRothEA confidence D; PMID 11303025, 12138184, 12600985, 15805103, 17301153, 18332133, 18824541, 20935208, 21133648]
- A0A8I6AJP7 induces transcription of [this gene product] [CytReg, ExTRI; PMID 10590072, 17702615, 17785777, 18055870, 7678054]
- Rela induces transcription of [this gene product] [ExTRI, KEGG, TRRUST, DoRothEA confidence A; PMID 15331713, 7957928, 8035474, 9446577]
- Nfkb1 induces transcription of [this gene product] [ExTRI, HOCOMOCO, KEGG, TRRUST, DoRothEA confidence C; PMID 15331713, 7957928, 8035474]
- F7EYG9 induces transcription of [this gene product] [ExTRI, NTNU.Curated, TRRUST, DoRothEA confidence D; PMID 15827155, 22280068]
- A6HJD2 induces transcription of [this gene product] [TRRUST; PMID 17374731]
- Creb1 (Cyclic AMP-responsive element-binding protein 1) induces transcription of [this gene product] [ExTRI, NTNU.Curated; PMID 16380379]
- Elf4 induces transcription of [this gene product] [CytReg; PMID 24185615]
- Hdac3 represses transcription of [this gene product] [TRRUST; PMID 22685561]
- Mafb (Transcription factor MafB) induces transcription of [this gene product] [CytReg; PMID 20581830]
- Myc (Myc proto-oncogene protein) represses transcription of [this gene product] [TRRUST, DoRothEA confidence D; PMID 16270532]
- Pitx1 (Pituitary homeobox 1) inhibits (majority of sources) or activates [this gene product] [CytReg, ExTRI, TRRUST, DoRothEA confidence D; PMID 12242290]

Target: Ifna4l1
Identifier: A0A8I5ZQR5